Organism: Zea mays CML277
Source: MaizeGDB_E2P2_CML277 E2P2 pathway table (computationally predicted pathway/genome database)

Reactions in order:
1. guanosine + H2O => D-ribofuranose + guanine (EC 3.2.2.1)
   enzyme: purine nucleosidase, encoded by Zm00024ab097770
2. guanine + 5-phospho-α-D-ribose 1-diphosphate => GMP + diphosphate (EC 2.4.2.8)
   enzyme: hypoxanthine phosphoribosyltransferase, encoded by Zm00024ab288130

Genes (2): Zm00024ab097770, Zm00024ab288130

The pathway described above is: guanine and guanosine salvage II

Identifier: PWY-6599
Pathway class: Guanine and Guanosine Salvage
Evidence in the reference record: computational

Summary (from the reference record of this pathway):
Many organisms can synthesize guanosine nucleotides de novo. In that route GMP (GMP) is synthesized via inosine-5'-phosphate (IMP) and xanthosine-5-phosphate (XMP), which is converted to GMP by the action of GMP synthetase, an enzyme that can use either glutamine or ammonia as substrate (see guanosine nucleotides de novo biosynthesis). Note that the free base guanine or the ribonucleoside guanosine are not produced via the de novo pathway. Many organisms also use salvage enzymes to obtain purine bases and nucleosides and convert them to the corresponding nucleotides. The pathway described here is used by both prokaryotic and eukaryotic organisms for this purpose. For example, all parasitic protozoa (e.g. Plasmodium, Toxoplasma, Leishmania, Trypanosoma) lack the ability to synthesize purine nucleotides de novoand use this salvage pathway to convert purine bases and nucleosides obtained from their hosts to the corresponding nucleotides [PMID 3920982, 6316234]. After their uptake by specific transporters [PMID 7443300, 10743614] the purine nucleosides are first hydrolyzed to ribose and a base by nucleoside hydrolases. The bases are then converted to the concomitant nucleotides by xanthine-guanine phosphoribosyltransferase, which utilizes 5-phospho-α-D-ribose 1-diphosphate to convert the free base to the mononucleotide GMP. Nucleoside hydrolases from parasites are attractive drug targets against parasitic protozoa since no such activity has been reported thus far in mammalian cells [PMID 6396514]. The pathway has also been described in green plants. Other routes from guanosine to GMP are described in guanine and guanosine salvage I and guanine and guanosine salvage III.
